NAD biosynthesis in Atopobium oral taxon 416 W9116

Genome GCF_018128285.1 (Actinomycetota); 7 of 9 orthologous groups present.

- NadB, Aspartate oxidase (COG0029; EC 1.4.3.16): J4859_RS09205 (WP_212329265.1, 451 aa)
- NadA, Quinolinate synthase (COG0379; EC 2.5.1.72): J4859_RS09200 (WP_212329264.1, 305 aa)
- NadC, Nicotinate-nucleotide pyrophosphorylase (COG0157; EC 2.4.2.19): J4859_RS09210 (WP_249113582.1, 283 aa)
- PncB, Nicotinate phosphoribosyltransferase (COG1488; EC 6.3.4.21): J4859_RS08210 (WP_212328845.1, 493 aa)
- NadD, Nicotinate mononucleotide adenylyltransferase (COG1057; EC 2.7.7.18): J4859_RS09530 (WP_212329380.1, 224 aa)
- NadE, NAD+ synthase (COG0171; EC 6.3.1.5): J4859_RS14145 (WP_212335390.1, 648 aa)
- PncC, Nicotinamide mononucleotide deamidase (COG1546; EC 3.5.1.42): J4859_RS08635 (WP_212329065.1, 176 aa)
Not found in this genome: NadR (COG1056), NadR3 (COG3172)
